Organism: Oceanospirillum linum. Proteins placed by automatic annotation (unreviewed entries).

Sub-pathway: UDP-N-acetyl-alpha-D-glucosamine from N-acetyl-alpha-D-glucosamine 1-phosphate
Step 1 of 1: UDP-N-acetylglucosamine diphosphorylase (EC 2.7.7.23); glucosamine-1-phosphate N-acetyltransferase (EC 2.3.1.157). Genes: glmU (BTA35_0210325, A0A1T1HBY2)
  N-acetyl-alpha-D-glucosamine 1-phosphate + UTP + H(+) = UDP-N-acetyl-alpha-D-glucosamine + diphosphate [RHEA:13509]
  alpha-D-glucosamine 1-phosphate + acetyl-CoA = N-acetyl-alpha-D-glucosamine 1-phosphate + CoA + H(+) [RHEA:13725]

Pathway: UDP-N-acetyl-alpha-D-glucosamine biosynthesis (nucleotide-sugar biosynthesis) in Oceanospirillum linum.
